RPL18A: predicted functional interactions
Reactome functional interaction network. Organism: Homo sapiens.

- RPL18A has a predicted functional interaction (classifier score) with EIF4H (0.88), EIF5A (0.94), EIF6 (0.94), GTPBP4 (0.92), NOP16 (0.90), RACK1 (0.97), RPL10L (0.98), RPL26L1 (0.99), RPL36AL (0.97), RPL39L (0.93), RPL3L (0.99), RPLP0P6 (0.98), RPS10P5 (0.91), RPS26P11 (0.89), RPS27L (0.89), RPS4Y2 (0.95), SERBP1 (0.91).